A KEGG organism pathway
Organism: Panthera leo (lion) (Eukaryotes > Animals > Mammals > Carnivora)
Genes are placed on KEGG's reference pathway by orthology. The organism may not use every step.

Interactions and regulation (reference wiring, genes placed by orthology)
* Key: -> activation, -| inhibition, => induced expression, =| repressed expression, --- binding, -+- dissociation, ..> indirect effect, -/- lost interaction, ... state change.
* 122222684 [IGH] -> LYN
* LYN phosphorylates CD79A, CD79B, SYK and CD19
* LYN -> DAPP1 (phosphorylation)
* SYK phosphorylates BLNK and PLCG2
* SYK -> PIK3AP1 (phosphorylation)
* BLNK --- GRB2
* GRB2 --- SOS1/SOS2
* SOS1/SOS2 -> RASGRP3
* RASGRP3 -> HRAS/KRAS/NRAS
* HRAS/KRAS/NRAS ..> FOS/JUN
* HRAS/KRAS/NRAS -> RAF1
* RAF1 -> MAP2K1/MAP2K2 (phosphorylation)
* MAP2K1/MAP2K2 -> MAPK1/MAPK3 (phosphorylation)
* MAPK1/MAPK3 -> FOS/JUN (phosphorylation)
* PLCG2 --- BLNK
* PLCG2 is linked to RASGRP3 and PRKCB via Diacylglycerol
* PLCG2 -> D-myo-Inositol 1,4,5-trisphosphate
* PRKCB -> CARD11 (phosphorylation)
* PIK3AP1 --- PIK3CA group (PIK3CA, PIK3CD, PIK3CB, PIK3R2, PIK3R1, 122226940 [PIK3R1_2_3])
* PIK3CA group is linked to AKT2/AKT3/AKT1 via Phosphatidylinositol-3,4,5-trisphosphate
* AKT2/AKT3/AKT1 -| GSK3B (phosphorylation)
* AKT2/AKT3/AKT1 phosphorylates the complex of IKBKB + CHUK
* DAPP1 -> RAC1/RAC2/RAC3
* CD19 -> PIK3CA group; VAV2/VAV1/VAV3
* PTPN6 --- CD22; CD72
* PTPN6 -| SYK (dephosphorylation)
* BLK -> PLCG2 (phosphorylation)
* VAV2/VAV1/VAV3 --- BLNK
* VAV2/VAV1/VAV3 -> RAC1/RAC2/RAC3
* Calcium cation -> PPP3CC group (PPP3CC, PPP3CA, PPP3R2, PPP3R1)
* PPP3CC group dephosphorylates NFATC2/NFATC1/NFATC3
* INPP5D/INPPL1 --- 122211950 [FCGR2B]
* INPP5D/INPPL1 -| Phosphatidylinositol-3,4,5-trisphosphate (dephosphorylation)
* IKBKB phosphorylates NFKBIB/NFKBIA
* NFKBIB/NFKBIA -+- NFKB1/RELA

Genes
* PIK3CA (122198690): phosphatidylinositol-4,5-bisphosphate 3-kinase catalytic subunit alpha/beta/delta [K00922; EC 2.7.1.153]
* PIK3CD (122227659): phosphatidylinositol-4,5-bisphosphate 3-kinase catalytic subunit alpha/beta/delta [K00922; EC 2.7.1.153]
* PIK3CB (122229483): phosphatidylinositol-4,5-bisphosphate 3-kinase catalytic subunit alpha/beta/delta [K00922; EC 2.7.1.153]
* NFKB1 (122218004): nuclear factor NF-kappa-B p105 subunit [K02580]
* NFKBIB (122207807): NF-kappa-B inhibitor beta [K02581]
* PIK3R2 (122214173): phosphoinositide-3-kinase regulatory subunit alpha/beta/delta [K02649]
* PIK3R1 (122220865): phosphoinositide-3-kinase regulatory subunit alpha/beta/delta [K02649]
* 122226940: phosphoinositide-3-kinase regulatory subunit alpha/beta/delta [K02649]
* HRAS (122199586): GTPase HRas [K02833]
* GSK3B (122229720): glycogen synthase kinase 3 beta [K03083; EC 2.7.11.26]
* INPP5D (122226792): phosphatidylinositol-3,4,5-trisphosphate 5-phosphatase 1 [K03084; EC 3.1.3.86]
* SOS1 (122216393): son of sevenless [K03099]
* SOS2 (122222562): son of sevenless [K03099]
* CR2 (122212423): complement receptor type 2 [K04012]
* PPP3CC (122217532): serine/threonine-protein phosphatase 2B catalytic subunit [K04348; EC 3.1.3.16]
* PPP3CA (122218010): serine/threonine-protein phosphatase 2B catalytic subunit [K04348; EC 3.1.3.16]
* GRB2 (122207289): growth factor receptor-bound protein 2 [K04364]
* RAF1 (122203952): RAF proto-oncogene serine/threonine-protein kinase [K04366; EC 2.7.11.1]
* MAP2K1 (122221892): mitogen-activated protein kinase kinase 1 [K04368; EC 2.7.12.2]
* MAP2K2 (122213780): mitogen-activated protein kinase kinase 2 [K04369; EC 2.7.12.2]
* MAPK1 (122203763): mitogen-activated protein kinase 1/3 [K04371; EC 2.7.11.24]
* MAPK3 (122209715): mitogen-activated protein kinase 1/3 [K04371; EC 2.7.11.24]
* FOS (122222954): proto-oncogene protein c-fos [K04379]
* RAC1 (122210076): Ras-related C3 botulinum toxin substrate 1 [K04392]
* NFATC1 (122203218): nuclear factor of activated T-cells, cytoplasmic 1 [K04446]
* JUN (122227677): transcription factor AP-1 [K04448]
* AKT2 (122209105): RAC serine/threonine-protein kinase [K04456; EC 2.7.11.1]
* AKT3 (122212478): RAC serine/threonine-protein kinase [K04456; EC 2.7.11.1]
* AKT1 (122223188): RAC serine/threonine-protein kinase [K04456; EC 2.7.11.1]
* CHUK (122202685): inhibitor of nuclear factor kappa-B kinase subunit alpha [K04467; EC 2.7.11.10]
* NFKBIA (122222464): NF-kappa-B inhibitor alpha [K04734]
* RELA (122199286): transcription factor p65 [K04735]
* PTPN6 (122224185): tyrosine-protein phosphatase non-receptor type 6 [K05697; EC 3.1.3.48]
* VAV2 (122204463): guanine nucleotide exchange factor VAV [K05730]
* VAV1 (122213854): guanine nucleotide exchange factor VAV [K05730]
* VAV3 (122228240): guanine nucleotide exchange factor VAV [K05730]
* LYN (122210563): tyrosine-protein kinase Lyn [K05854; EC 2.7.10.2]
* SYK (122205142): spleen tyrosine kinase [K05855; EC 2.7.10.2]
* PLCG2 (122207910): phosphatidylinositol phospholipase C, gamma-2 [K05859; EC 3.1.4.11]
* PPP3R2 (122204793): serine/threonine-protein phosphatase 2B regulatory subunit [K06268]
* PPP3R1 (122216141): serine/threonine-protein phosphatase 2B regulatory subunit [K06268]
* CD19 (122210123): B-lymphocyte antigen CD19 [K06465]
* CD22 (122208199): CD22 antigen [K06467]
* CD72 (122205686): CD72 antigen [K06504]
* CD79A (122208059): CD79A antigen [K06506]
* CD79B (122206209): CD79B antigen [K06507]
* CD81 (122199897): CD81 antigen [K06508]
* 122222684: immunoglobulin heavy chain [K06856]
* IKBKB (122217580): inhibitor of nuclear factor kappa-B kinase subunit beta [K07209; EC 2.7.11.10]
* CARD11 (122210345): caspase recruitment domain-containing protein 11 [K07367]
* BCL10 (122227758): B-cell CLL/lymphoma 10 [K07368]
* MALT1 (122204182): mucosa-associated lymphoid tissue lymphoma translocation protein 1 [K07369; EC 3.4.22.-]
* BLNK (122201874): B-cell linker protein [K07371]
* KRAS (122224356): GTPase KRas [K07827]
* NRAS (122228482): GTPase NRas [K07828]
* RAC2 (122225095): Ras-related C3 botulinum toxin substrate 2 [K07860]
* RAC3 (122206155): Ras-related C3 botulinum toxin substrate 3 [K07861]
* BLK (122217684): B lymphoid tyrosine kinase [K08890; EC 2.7.10.2]
* DAPP1 (122218015): dual adapter for phosphotyrosine and 3-phosphotyrosine and 3-phosphoinositide [K12229]
* PIK3AP1 (122202325): phosphoinositide 3-kinase adapter protein 1 [K12230]
* RASGRP3 (122216436): RAS guanyl-releasing protein 3 [K12362]
* 122211950: low affinity immunoglobulin gamma Fc receptor II-b [K12560]
* INPPL1 (122200106): phosphatidylinositol-3,4,5-trisphosphate 5-phosphatase 2 [K15909; EC 3.1.3.86]
* NFATC2 (122215406): nuclear factor of activated T-cells, cytoplasmic 2 [K17332]
* NFATC3 (122208453): nuclear factor of activated T-cells, cytoplasmic 3 [K17333]
* PRKCB (122209806): classical protein kinase C beta type [K19662; EC 2.7.11.13]

The pathway described above: B cell receptor signaling pathway - Panthera leo (lion)
KEGG pathway plez04662
Class: Organismal Systems > Immune system

B cells are an important component of adaptive immunity. They produce and secrete millions of different antibody molecules, each of which recognizes a different (foreign) antigen. The B cell receptor (BCR) is an integral membrane protein complex that is composed of two immunoglobulin (Ig) heavy chains, two Ig light chains and two heterodimers of Ig-alpha and Ig-beta. After BCR ligation by antigen, three main protein tyrosine kinases (PTKs) -the SRC-family kinase LYN, SYK and the TEC-family kinase BTK- are activated. Phosphatidylinositol 3-kinase (PI3K) and phospholipase C-gamma 2 (PLC-gamma 2) are important downstream effectors of BCR signalling. This signalling ultimately results in the expression of immediate early genes that further activate the expression of other genes involved in B cell proliferation, differentiation and Ig production as well as other processes.
